IMP biosynthesis via salvage pathway in Actinocatenispora comari

Class: Purine metabolism. Proteins placed by automatic annotation (unreviewed entries).

Sub-pathway: IMP from hypoxanthine
Step 1 of 1: hypoxanthine phosphoribosyltransferase (EC 2.4.2.8). Genes: hpt (NUM_48270, A0A8J4EN94)
  IMP + diphosphate = hypoxanthine + 5-phospho-alpha-D-ribose 1-diphosphate [RHEA:17973]
  GMP + diphosphate = guanine + 5-phospho-alpha-D-ribose 1-diphosphate [RHEA:25424]
